Organism: Cenchrus purpureus
Source: MapMan bin assignment (PLAZA 5.0)

Genes assigned to this bin (4):
GWHGAORA022903 GWHGAORA022943 GWHGAORA061707 GWHGAORA061629

MapMan bin: External stimuli response > light > UV-B light > photoreceptor (UVR8)
Identifier: 26.1.3.1
Parent bin: External stimuli response > light > UV-B light
